Hexose metabolism in Rhodanobacter denitrificans

Class: Carbohydrate metabolism. Proteins placed by automatic annotation (unreviewed entries).

Member: aldose 1-epimerase (EC 5.1.3.3). Genes: DEO45_15530 (A0A368KC93)
  alpha-D-glucose = beta-D-glucose [RHEA:10264]
